Pathway: Cationic antimicrobial peptide (CAMP) resistance - Mammaliicoccus fleurettii
KEGG pathway sff01503
Organism: Mammaliicoccus fleurettii (Prokaryotes > Bacteria > Bacilli > Mammaliicoccus)
Genes are placed on KEGG's reference pathway by orthology. The organism may not use every step.
Class: Human Diseases > Drug resistance: antimicrobial

Cationic antimicrobial peptides (CAMPs) play an important role in host defense against microbial infection and are key components of the innate immune response. These are found among all classes of life ranging from prokaryotes to humans. In addition to the natural peptides, thousands of synthetic variants have been produced. CAMPs weaken the integrity of the bacterial inner and outer membranes and subsequently kill bacterial cells. On the other hand, bacteria have developed a number of mechanisms against CAMPs. These resistance mechanisms include decreased affinity to CAMPs by substitution of anionic cell surface constituents with cationic molecules; biosynthesis and crosslinking of cell envelope components; external trapping mechanisms that bind or neutralize the CAMPs by direct secretion of proteins, or the release of CAMPs binding molecules from the host cell surface; membrane efflux pumps; and production of peptidases.

Interactions and regulation (reference wiring, genes placed by orthology)
- Polymyxin B (INN) activates FOB90_09460 [graS].
- FOB90_09460 [graS] activates FOB90_09455 [graR].
- FOB90_09455 [graR] induces expression of dltA, dltB, dltC, dltD and mprF.
- dltD binds dltB.
- FOB90_05845 [aur] inhibits LL-37.
- dltC binds D-Alanine.

Genes
- FOB90_02130: SH3 domain-containing protein [K01448; EC 3.5.1.28]
- FOB90_02565: trypsin-like serine protease [K04771; EC 3.4.21.107]
- FOB90_10795: trypsin-like serine protease [K04771; EC 3.4.21.107]
- FOB90_09460: sensor histidine kinase [K19077; EC 2.7.13.3]
- FOB90_09455: response regulator [K19078]
- dltA (FOB90_10830): D-alanine--poly(phosphoribitol) ligase subunit DltA [K03367; EC 6.1.1.13]
- dltB (FOB90_10825): D-alanyl-lipoteichoic acid biosynthesis protein DltB [K03739]
- dltC (FOB90_10820): D-alanine--poly(phosphoribitol) ligase subunit DltC [K14188; EC 6.1.1.13]
- dltD (FOB90_10815): D-alanyl-lipoteichoic acid biosynthesis protein DltD [K03740]
- mprF (FOB90_00610): bifunctional lysylphosphatidylglycerol flippase/synthetase MprF [K14205; EC 2.3.2.3]
- FOB90_05845: aureolysin [K01401; EC 3.4.24.29]

Modules complete in this genome
- Cationic antimicrobial peptide (CAMP) resistance, dltABCD operon (M00725)
- Cationic antimicrobial peptide (CAMP) resistance, lysyl-phosphatidylglycerol (L-PG) synthase MprF (M00726)
